L-tryptophan biosynthesis in Colletotrichum salicis

Class: Amino-acid biosynthesis. Proteins placed by automatic annotation (unreviewed entries).

Sub-pathway: L-tryptophan from chorismate
Step 4 of 5: indole-3-glycerol-phosphate synthase (EC 4.1.1.48); phosphoribosylanthranilate isomerase (EC 5.3.1.24); anthranilate synthase (EC 4.1.3.27). Genes: CSAL01_02644 (A0A135UER3)
  1-(2-carboxyphenylamino)-1-deoxy-D-ribulose 5-phosphate + H(+) = (1S,2R)-1-C-(indol-3-yl)glycerol 3-phosphate + CO2 + H2O [RHEA:23476]
  N-(5-phospho-beta-D-ribosyl)anthranilate = 1-(2-carboxyphenylamino)-1-deoxy-D-ribulose 5-phosphate [RHEA:21540]
  chorismate + L-glutamine = anthranilate + pyruvate + L-glutamate + H(+) [RHEA:21732]
Step 5 of 5: tryptophan synthase (EC 4.2.1.20). Genes: CSAL01_02459 (A0A135RY90)
  (1S,2R)-1-C-(indol-3-yl)glycerol 3-phosphate + L-serine = D-glyceraldehyde 3-phosphate + L-tryptophan + H2O [RHEA:10532]

Not placed at a step:
Other members. Genes: CSAL01_13182 (A0A135UI57)
